L-threonine biosynthesis in Mycolicibacterium sarraceniae

Class: Amino-acid biosynthesis. Proteins placed by automatic annotation (unreviewed entries).

Sub-pathway: L-threonine from L-aspartate
Step 1 of 5: aspartate kinase (EC 2.7.2.4). Genes: ask (MSAR_12390, A0A7I7SMX5)
  L-aspartate + ATP = 4-phospho-L-aspartate + ADP [RHEA:23776]
Step 2 of 5: aspartate-semialdehyde dehydrogenase (EC 1.2.1.11). Genes: asd (MSAR_12380, A0A7I7SMC2)
  L-aspartate 4-semialdehyde + phosphate + NADP(+) = 4-phospho-L-aspartate + NADPH + H(+) [RHEA:24284]
Step 3 of 5: homoserine dehydrogenase (EC 1.1.1.3). Genes: MSAR_29760 (A0A7I7ST92)
  L-homoserine + NAD(+) = L-aspartate 4-semialdehyde + NADH + H(+) [RHEA:15757]
  L-homoserine + NADP(+) = L-aspartate 4-semialdehyde + NADPH + H(+) [RHEA:15761]
Step 4 of 5: homoserine kinase (EC 2.7.1.39). Genes: thrB (MSAR_29780, A0A7I7SS60)
  L-homoserine + ATP = O-phospho-L-homoserine + ADP + H(+) [RHEA:13985]
Step 5 of 5: threonine synthase (EC 4.2.3.1). Genes: thrC (MSAR_29770, A0A7I7SU36)
  O-phospho-L-homoserine + H2O = L-threonine + phosphate [RHEA:10840]
